AGORA2 Prevotella albensis DSM 11370: Fatty acid oxidation
Organism: Prevotella albensis DSM 11370
6 reactions and 7 genes.
Reactions are grouped by the subsystem they have in other AGORA2 strains.

- Acetyl-CoA + ATP + Bicarbonate => ADP + H+ + Malonyl-CoA + phosphate in the cytoplasm. Acetyl Coenzyme A Carboxylase (EC 6.4.1.2), encoded by g.207235.CDS.636.
- acyl carrier protein + Malonyl-CoA <=> CoA + Malonyl-[acyl-carrier protein] in the cytoplasm. Malonyl Coenzyme A-Acp Transacylase (EC 2.3.1.85), encoded by g.207235.CDS.1443.
- acyl carrier protein + Acetyl-CoA <=> Acetyl-ACP + CoA in the cytoplasm. Acetyl Coenzyme A Acp Transacylase (EC 2.3.1.38), encoded by (g.207235.CDS.148 or g.207235.CDS.885 or g.207235.CDS.588) and g.207235.CDS.1028.
- H2O + Palmitoyl-CoA (n-C16:0CoA) => CoA + H+ + Hexadecanoate (n-C16:0) in the cytoplasm. fatty-acid-CoA thioesterase (hexadecanoate) (EC 3.1.2.2, 3.1.2.22), encoded by g.207235.CDS.2155.
- H2O + Stearoyl-CoA (n-C18:0CoA) => CoA + H+ + octadecanoate (n-C18:0) in the cytoplasm. fatty-acid-CoA thioesterase (octadecanoate) (EC 3.1.2.2), encoded by g.207235.CDS.2155.
- H2O + Octadecenoyl-CoA (n-C18:1CoA) => CoA + H+ + octadecenoate (n-C18:1) in the cytoplasm. fatty-acid-CoA thioesterase (octadecenoate), encoded by g.207235.CDS.2155.

Genes: g.207235.CDS.636, g.207235.CDS.148, g.207235.CDS.885, g.207235.CDS.588, g.207235.CDS.1028, g.207235.CDS.2155, g.207235.CDS.1443